# Valine, leucine and isoleucine biosynthesis - Ruminococcus sp. SR1/5
KEGG pathway rum00290
Organism: Ruminococcus sp. SR1/5 (Prokaryotes > Bacteria > Clostridia > Ruminococcus)
Projected from a reference pathway through KEGG orthologs, so not all of it need apply to this organism.
Only part of this genome's gene assignments is listed here.
Class: Metabolism > Amino acid metabolism

[Valine/isoleucine biosynthesis, pyruvate => valine / 2-oxobutanoate => isoleucine (module M00019, complete in this genome)]
Step 1: Pyruvate => (S)-2-Acetolactate. (S)-2-Acetolactate + CO2 <=> 2 Pyruvate (R00226, EC 2.2.1.6). Catalysed by acetolactate synthase I/II/III large subunit: CK1_13040, CK1_22030, CK1_35910; acetolactate synthase I/III small subunit: CK1_22040, CK1_30980.
Step 2: (S)-2-Acetolactate <=> 3-Hydroxy-3-methyl-2-oxobutanoic acid (R05071, EC 1.1.1.86). Catalysed by ketol-acid reductoisomerase: CK1_30970.
Step 3: 3-Hydroxy-3-methyl-2-oxobutanoic acid <=> (R)-2,3-Dihydroxy-3-methylbutanoate. (R)-2,3-Dihydroxy-3-methylbutanoate + NADP+ <=> 3-Hydroxy-3-methyl-2-oxobutanoic acid + NADPH + H+ (R04440, EC 1.1.1.86). Catalysed by ketol-acid reductoisomerase: CK1_30970.
* Alternative to steps 2-3: (S)-2-Acetolactate => (R)-2,3-Dihydroxy-3-methylbutanoate. (R)-2,3-Dihydroxy-3-methylbutanoate + NADP+ <=> (S)-2-Acetolactate + NADPH + H+ (R04439, EC 1.1.1.86). Catalysed by ketol-acid reductoisomerase: CK1_30970.
Step 4: (R)-2,3-Dihydroxy-3-methylbutanoate => 3-Methyl-2-oxobutanoic acid. (R)-2,3-Dihydroxy-3-methylbutanoate <=> 3-Methyl-2-oxobutanoic acid + H2O (R04441, EC 4.2.1.9). Catalysed by dihydroxy-acid dehydratase: CK1_35920.
Step 5: 3-Methyl-2-oxobutanoic acid => L-Valine. L-Valine + 2-Oxoglutarate <=> 3-Methyl-2-oxobutanoic acid + L-Glutamate (R01214, EC 2.6.1.42). Catalysed by branched-chain amino acid aminotransferase: CK1_00430.
Step 6: New starting compound: 2-Oxobutanoate => (S)-2-Aceto-2-hydroxybutanoate. Pyruvate + 2-Oxobutanoate <=> (S)-2-Aceto-2-hydroxybutanoate + CO2 (R08648, EC 2.2.1.6). Catalysed by acetolactate synthase I/II/III large subunit: CK1_13040, CK1_22030, CK1_35910; acetolactate synthase I/III small subunit: CK1_22040, CK1_30980.
Step 7: (S)-2-Aceto-2-hydroxybutanoate <=> (R)-3-Hydroxy-3-methyl-2-oxopentanoate (R05069, EC 1.1.1.86). Catalysed by ketol-acid reductoisomerase: CK1_30970.
Step 8: (R)-3-Hydroxy-3-methyl-2-oxopentanoate <=> (R)-2,3-Dihydroxy-3-methylpentanoate. (R)-2,3-Dihydroxy-3-methylpentanoate + NADP+ <=> (R)-3-Hydroxy-3-methyl-2-oxopentanoate + NADPH + H+ (R05068, EC 1.1.1.86). Catalysed by ketol-acid reductoisomerase: CK1_30970.
Step 9: (R)-2,3-Dihydroxy-3-methylpentanoate => (S)-3-Methyl-2-oxopentanoic acid. (R)-2,3-Dihydroxy-3-methylpentanoate <=> (S)-3-Methyl-2-oxopentanoic acid + H2O (R05070, EC 4.2.1.9). Catalysed by dihydroxy-acid dehydratase: CK1_35920.
Step 10: (S)-3-Methyl-2-oxopentanoic acid => L-Isoleucine. L-Isoleucine + 2-Oxoglutarate <=> (S)-3-Methyl-2-oxopentanoic acid + L-Glutamate (R02199, EC 2.6.1.42). Catalysed by branched-chain amino acid aminotransferase: CK1_00430.

[Leucine biosynthesis, 2-oxoisovalerate => 2-oxoisocaproate (module M00432, complete in this genome)]
Step 1: 3-Methyl-2-oxobutanoic acid + Acetyl-CoA => alpha-Isopropylmalate. alpha-Isopropylmalate + CoA <=> Acetyl-CoA + 3-Methyl-2-oxobutanoic acid + H2O (R01213, EC 2.3.3.13). Catalysed by 2-isopropylmalate synthase: CK1_30870.
Step 2: alpha-Isopropylmalate <=> (2R,3S)-3-Isopropylmalate. alpha-Isopropylmalate <=> 2-Isopropylmaleate + H2O (R03968, EC 4.2.1.33). Catalysed by 3-isopropylmalate/(R)-2-methylmalate dehydratase large subunit: CK1_04990, CK1_05010; 3-isopropylmalate/(R)-2-methylmalate dehydratase small subunit: CK1_04970, CK1_05000. Then: (2R,3S)-3-Isopropylmalate <=> 2-Isopropylmaleate + H2O (R04001, EC 4.2.1.33). Catalysed by 3-isopropylmalate/(R)-2-methylmalate dehydratase large subunit: CK1_04990, CK1_05010; 3-isopropylmalate/(R)-2-methylmalate dehydratase small subunit: CK1_04970, CK1_05000.
Step 3: (2R,3S)-3-Isopropylmalate => 4-Methyl-2-oxopentanoate. (2R,3S)-3-Isopropylmalate + NAD+ <=> (2S)-2-Isopropyl-3-oxosuccinate + NADH + H+ (R04426, EC 1.1.1.85). Catalysed by 3-isopropylmalate dehydrogenase: CK1_35930. Then: 4-Methyl-2-oxopentanoate + CO2 <=> (2S)-2-Isopropyl-3-oxosuccinate (R01652). Non-enzymatic.

[Isoleucine biosynthesis, pyruvate => 2-oxobutanoate (module M00535, partly present)]
Step 1: Pyruvate => (R)-2-Methylmalate. Reaction R07399.
Step 2: (R)-2-Methylmalate => 2-Methylmaleate. (R)-2-Methylmalate <=> 2-Methylmaleate + H2O (R03896, EC 4.2.1.35). Catalysed by 3-isopropylmalate/(R)-2-methylmalate dehydratase large subunit: CK1_04990, CK1_05010; 3-isopropylmalate/(R)-2-methylmalate dehydratase small subunit: CK1_04970, CK1_05000.
Step 3: 2-Methylmaleate => D-erythro-3-Methylmalate. 2-Methylmaleate + H2O <=> D-erythro-3-Methylmalate (R03898, EC 4.2.1.35). Catalysed by 3-isopropylmalate/(R)-2-methylmalate dehydratase large subunit: CK1_04990, CK1_05010; 3-isopropylmalate/(R)-2-methylmalate dehydratase small subunit: CK1_04970, CK1_05000.
Step 4: D-erythro-3-Methylmalate => 2-Oxobutanoate. 2-Oxobutanoate + CO2 + NADH + H+ <=> D-erythro-3-Methylmalate + NAD+ (R00994, EC 1.1.1.85). Catalysed by 3-isopropylmalate dehydrogenase: CK1_35930.

[Further reactions]
* L-Threonine => 2-Oxobutanoate. L-Threonine <=> 2-Oxobutanoate + Ammonia (R00996, EC 4.3.1.19). Catalysed by threonine dehydratase: CK1_11850.
* 3-Methyl-2-oxobutanoic acid <=> L-Valine. L-Valine + Pyruvate <=> 3-Methyl-2-oxobutanoic acid + L-Alanine (R01215, EC 2.6.1.66). Catalysed by alanine-synthesizing transaminase: CK1_01550.
* L-Leucine <=> 4-Methyl-2-oxopentanoate. L-Leucine + 2-Oxoglutarate <=> 4-Methyl-2-oxopentanoate + L-Glutamate (R01090, EC 2.6.1.42). Catalysed by branched-chain amino acid aminotransferase: CK1_00430.

[Modules complete in this genome]
* Valine/isoleucine biosynthesis, pyruvate => valine / 2-oxobutanoate => isoleucine (M00019)
* Isoleucine biosynthesis, threonine => 2-oxobutanoate => isoleucine (M00570)
* Leucine biosynthesis, 2-oxoisovalerate => 2-oxoisocaproate (M00432)
